pyridoxal 5'-phosphate salvage II (plants)

Organism: Quercus lobata
Source: ValleyoakCyc enzyme list, placed on PMN pathways by enzyme name (computationally predicted pathway/genome database)

Identifier: PWY-7204
Synonyms: vitamin B6 salvage (plants)
Pathway class: Vitamin B6 Biosynthesis
Evidence in the reference record: computational

Summary (from the reference record of this pathway):
Vitamin B6 is a group term for pyridoxal (PL), pyridoxine (PN), pyridoxamine (PM) and their 5'-phosphorylated derivatives pyridoxal 5'-phosphate (PLP), pyridoxine 5'-phosphate (PNP) and pyridoxamine 5'-phosphate (PMP) which are also referred to as vitamers. Plants, fungi and bacteria possess the biosynthetic capability to produce vitamin B6 via a de novo PLP biosynthesis [PMID 17822383] however auxotrophic organisms such as mammalians require the external uptake of the non-phosphorylated vitamers which are then being converted to PLP in the intracellular vitamin B6 salvage pathway [PMID 15483325]. Pyridoxal 5'-phosphate is considered the active form of vitamin B6 and is involved as essential cofactor in amino acid biosynthetic pathways [PMID 7840669] [PMID 11402193] [PMID 11344332] and a diversity of other enzymatic reactions [PMID 17512961] [PMID 19145213]. In plants, PLP is known as cofactor of various key enzymes which play a role in ethylene biosynthesis [PMID 10557240], chlorophyll and tetrapyrrole synthesis [PMID 12767809], de novo sphingolipid biosynthesis [PMID 11171191] and carbohydrate metabolism [PMID 6778873]. Moreover, vitamers have been shown to have antioxidant properties impeding the formation of reactive oxygen species (ROS) and are considered to be involved in stress response pathways [PMID 10687384] [PMID 17227548] [PMID 19903353] [PMID 19145213]. The vitamin B6 salvage pathway for plants is very similar to the bacterial variant (see pyridoxal 5'-phosphate salvage I). Three enzymes from plants catalyzing main reactions in the salvage pathway have been characterized so far. The non-phophorylated vitamers PL, PN, and PM are phosphorylated to PLP, PNP, and PMP through pyridoxal kinase(s). So far the phosphorylation of pyridoxal to pyridoxal 5'-phosphate has been demonstrated in wheat and Arabidopsis. Although not tested as substrates in these experiments it is expected that the pyridoxal kinase works likewise with pyridoxine and pyridoxamine [PMID 12244454] [PMID 15499907]. The reverse reactions catalyzed by phosphatases have been suggested based on homologues of microbial and animal genes that exist in plant genomes but no enzymes have been reported yet. The formed phosphorylated vitamers, i.e. pyridoxine 5'-phosphate and pyridoxamine 5'-phosphate are converted to pyridoxal 5'-phosphate by the catalytic action of pyridoxine/pyrimidine 5'-phosphate oxidases [PMID 17224143] [PMID 7138019]. In addition, a pyridoxal reductase from Arabidopsis has been purified that catalyzes the NADPH-dependent reduction of pyridoxal to pyridoxine [PMID 21533842]. Hence, it appears that plants, with the vitamin B6 salvage pathway, maintain pools of the various vitamers and possess the ability to generate and recycle non-phosphorylated and phosphorylated forms which upon demand generate the active vitamin B6 pyridoxal 5'-phosphate.

Steps:
1. pyridoxine 5'-phosphate + H2O => pyridoxine + phosphate (EC 3.1.3.74; RXN-14181; location: periplasm (sensu Gram-negative Bacteria))
   no enzyme is linked to this step in the database
   follows step 2
2. ATP + pyridoxine => H+ + ADP + pyridoxine 5'-phosphate (EC 2.7.1.35; PNKIN-RXN)
   no enzyme is linked to this step in the database
   follows step 3, 4
3. dioxygen + pyridoxine 5'-phosphate => hydrogen peroxide + pyridoxal 5'-phosphate (EC 1.4.3.5; PNPOXI-RXN)
   enzyme: pyridoxine 5'-phosphate oxidase, encoded by QL08P045855, QL09P016947
   follows step 4, 5
4. H+ + NADPH + pyridoxal <=> NADP+ + pyridoxine (EC 1.1.1.65; PYRIDOXINE-4-DEHYDROGENASE-RXN)
   enzyme: pyridoxine 4-dehydrogenase, encoded by QL04P060110, QL09P007481
   follows step 5
5. pyridoxal + ATP => pyridoxal 5'-phosphate + H+ + ADP (EC 2.7.1.35; PYRIDOXKIN-RXN)
   enzyme: pyridoxal kinase, encoded by QL11P004195
   follows step 9, 3
6. pyridoxamine 5'-phosphate + H2O => pyridoxamine + phosphate (EC 3.1.3.74; RXN-14046)
   no enzyme is linked to this step in the database
   follows step 8, 7
7. ATP + pyridoxamine => H+ + ADP + pyridoxamine 5'-phosphate (EC 2.7.1.35; PYRAMKIN-RXN)
   no enzyme is linked to this step in the database
   follows step 8
8. dioxygen + H2O + pyridoxamine 5'-phosphate => ammonium + hydrogen peroxide + pyridoxal 5'-phosphate (EC 1.4.3.5; PMPOXI-RXN)
   enzyme: pyridoxamine 5'-phosphate oxidase, encoded by QL08P045855, QL09P016947
   follows step 6
9. pyridoxal 5'-phosphate + H2O => pyridoxal + phosphate (EC 3.1.3.74; 3.1.3.74-RXN; location: periplasm (sensu Gram-negative Bacteria), cytosol)
   enzyme: pyridoxal phosphatase, encoded by QL06P003004, QL07P048731, QL01P031003, QL01P031078, QL09P037427, QL10P057421, QL10P057731
   follows step 5, 3

Genes (12): QL08P045855, QL09P016947, QL04P060110, QL09P007481, QL11P004195, QL06P003004, QL07P048731, QL01P031003, QL01P031078, QL09P037427, QL10P057421, QL10P057731
